Putrescine biosynthesis via agmatine pathway in Chromobacterium violaceum

Class: Amine and polyamine biosynthesis. Proteins placed by automatic annotation (unreviewed entries).

Sub-pathway: putrescine from agmatine
Step 1 of 1: agmatinase (EC 3.5.3.11). Genes: speB (CBW21_21750, A0A1R0MTA2)
  agmatine + H2O = urea + putrescine [RHEA:13929]
